Pentose phosphate pathway in Suttonella ornithocola

Class: Carbohydrate degradation. Proteins placed by automatic annotation (unreviewed entries).

Sub-pathway: D-ribose 5-phosphate from D-ribulose 5-phosphate (non-oxidative stage)
Step 1 of 1: ribose-5-phosphate isomerase (EC 5.3.1.6). Genes: rpiA (NCTC13337_02326, A0A380N024)
  aldehydo-D-ribose 5-phosphate = D-ribulose 5-phosphate [RHEA:14657]

Sub-pathway: D-glyceraldehyde 3-phosphate and beta-D-fructose 6-phosphate from D-ribose 5-phosphate and D-xylulose 5-phosphate (non-oxidative stage)
Step 2 of 3: transaldolase (EC 2.2.1.2). Genes: talB (NCTC13337_00312, A0A380MNI7), rne (NCTC13337_01108, A0A380MS27)
  D-sedoheptulose 7-phosphate + D-glyceraldehyde 3-phosphate = D-erythrose 4-phosphate + beta-D-fructose 6-phosphate [RHEA:17053]

Sub-pathway: D-ribulose 5-phosphate from D-glucose 6-phosphate (oxidative stage)
Step 3 of 3: phosphogluconate dehydrogenase (NADP(+)-dependent, decarboxylating) (EC 1.1.1.44). Genes: yqjI (NCTC13337_01638, A0A380MVE6)
  6-phospho-D-gluconate + NADP(+) = D-ribulose 5-phosphate + CO2 + NADPH [RHEA:10116]
